A KEGG organism pathway
Organism: Halotia branconii (Prokaryotes > Bacteria > Cyanobacteriota > Halotia)
Derived from the reference map by orthology, which does not show that the pathway is active here.

Reactions
  4-Methylcatechol => 3-Methyl-cis,cis-hexadienedioate. 4-Methylcatechol + Oxygen <=> 3-Methyl-cis,cis-hexadienedioate (R05299, EC 1.13.11.1). Catalysed by catechol 1,2-dioxygenase: QI031_29560.
  3-Chloro-2-methyldienelactone => 3-Chloro-2-methylmaleylacetate. 3-Chloro-2-methyldienelactone + H2O <=> 3-Chloro-2-methylmaleylacetate (R09220, EC 3.1.1.45). Catalysed by carboxymethylenebutenolidase: QI031_03900, QI031_04110, QI031_14385, QI031_27345, QI031_29555.
  2-Chloro-5-methyl-cis-dienelactone => 2-Chloro-5-methylmaleylacetate. 2-Chloro-5-methyl-cis-dienelactone + H2O <=> 2-Chloro-5-methylmaleylacetate (R09222, EC 3.1.1.45). Catalysed by carboxymethylenebutenolidase: QI031_03900, QI031_04110, QI031_14385, QI031_27345, QI031_29555.

This pathway is Toluene degradation - Halotia branconii.
KEGG pathway hbq00623
Class: Metabolism > Xenobiotics biodegradation and metabolism
